Biosynthesis of ansamycins in Nocardia blacklockiae
Subsystem of 480036.3 (emmamglass/ProbioticsAndWomensHealth), a genome-scale metabolic model of Nocardia blacklockiae. It holds 5 reactions and 7 genes.
The model file names no subsystems; reactions are grouped by the subsystem or pathway that their identifiers have in BiGG, VMH, KEGG or MetaCyc, so a group may be only a fragment of its pathway.
The model names genes by KEGG entries, such as apv:Apar_0129. These are probably homologs, not this organism's own genes.

1. 1-deoxy-1-imino-D-erythrose 4-phosphate synthase (rxn38499_c), EC 2.2.1.1
   ribose-5-phosphate + Aminofructose 6-phosphate <-> Iminoerythrose 4-phosphate + Sedoheptulose7-phosphate  (cytosol)
   Genes: apv:Apar_0129 or ntp:CRH09_22125 or rfa:A3L23_04943

2. S-adenosyl-L-methionine:N-demethylansamitocin-P-3 N-methyltransferase (rxn16697_c), EC 2.1.1.-
   N-demethyl-AP-3 + S-Adenosyl-L-methionine <-> C15003P3 + S-Adenosyl-homocysteine + H+  (cytosol)
   Genes: apre:CNX65_16190 or ami:Amir_3182

3. carbamoyl-phosphate:ansamitocinoside-P-3 carbamoyltransferase (rxn16699_c), EC 2.1.3.-
   AGP-3 + Carbamoylphosphate <-> 4''-O-Carbamoyl ansamitocinoside P-3 + Phosphate  (cytosol)
   Genes: apre:CNX65_16245

4. carbamoyl-phosphate:20-O-methyl-19-chloroproansamitocin carbamoyltransferase (rxn16694_c), EC 2.1.3.-
   20-O-methyl-19-chloroproansamitocin + Carbamoylphosphate <-> N-desmethyl-4,5-desepoxy-maytansinol + Phosphate  (cytosol)
   Genes: apre:CNX65_16245

5. R09854 (rxn16695_c)
   Isobutyryl-CoA + N-desmethyl-4,5-desepoxy-maytansinol <-> N-demethyl--4,5-desepoxy-ansamitocin P-3 + CoA  (cytosol)
   Genes: ami:Amir_3191

Genes: apv:Apar_0129, ntp:CRH09_22125, rfa:A3L23_04943, ami:Amir_3191, apre:CNX65_16190, ami:Amir_3182, apre:CNX65_16245